Thiamine diphosphate biosynthesis in Corynebacterium yudongzhengii

Class: Cofactor biosynthesis. Proteins placed by automatic annotation (unreviewed entries).

Sub-pathway: 4-methyl-5-(2-phosphoethyl)-thiazole from 5-(2-hydroxyethyl)-4-methylthiazole
Step 1 of 1: hydroxyethylthiazole kinase (EC 2.7.1.50). Genes: thiM (DF222_08090, A0A2U1T5T5)
  5-(2-hydroxyethyl)-4-methylthiazole + ATP = 4-methyl-5-(2-phosphooxyethyl)-thiazole + ADP + H(+) [RHEA:24212]

Sub-pathway: thiamine phosphate from 4-amino-2-methyl-5-diphosphomethylpyrimidine and 4-methyl-5-(2-phosphoethyl)-thiazole
Step 1 of 1: thiamine phosphate synthase (EC 2.5.1.3); hydroxymethylpyrimidine kinase (EC 2.7.1.49); phosphooxymethylpyrimidine kinase (EC 2.7.4.7). Genes: DF222_08080 (A0A2U1T5Q4)
  4-methyl-5-(2-phosphooxyethyl)-thiazole + 4-amino-2-methyl-5-(diphosphooxymethyl)pyrimidine + H(+) = thiamine phosphate + diphosphate [RHEA:22328]
  2-(2-carboxy-4-methylthiazol-5-yl)ethyl phosphate + 4-amino-2-methyl-5-(diphosphooxymethyl)pyrimidine + 2 H(+) = thiamine phosphate + CO2 + diphosphate [RHEA:47848]
  2-[(2R,5Z)-2-carboxy-4-methylthiazol-5(2H)-ylidene]ethyl phosphate + 4-amino-2-methyl-5-(diphosphooxymethyl)pyrimidine + 2 H(+) = thiamine phosphate + CO2 + diphosphate [RHEA:47844]
  4-amino-5-hydroxymethyl-2-methylpyrimidine + ATP = 4-amino-2-methyl-5-(phosphooxymethyl)pyrimidine + ADP + H(+) [RHEA:23096]
  4-amino-2-methyl-5-(phosphooxymethyl)pyrimidine + ATP = 4-amino-2-methyl-5-(diphosphooxymethyl)pyrimidine + ADP [RHEA:19893]
Step 1 of 1: thiamine phosphate synthase (EC 2.5.1.3). Genes: thiE (DF222_08085, A0A2U1T5R2)
  2-[(2R,5Z)-2-carboxy-4-methylthiazol-5(2H)-ylidene]ethyl phosphate + 4-amino-2-methyl-5-(diphosphooxymethyl)pyrimidine + 2 H(+) = thiamine phosphate + CO2 + diphosphate [RHEA:47844]
  4-methyl-5-(2-phosphooxyethyl)-thiazole + 4-amino-2-methyl-5-(diphosphooxymethyl)pyrimidine + H(+) = thiamine phosphate + diphosphate [RHEA:22328]
  2-(2-carboxy-4-methylthiazol-5-yl)ethyl phosphate + 4-amino-2-methyl-5-(diphosphooxymethyl)pyrimidine + 2 H(+) = thiamine phosphate + CO2 + diphosphate [RHEA:47848]
Step 1 of 1: thiamine phosphate synthase (EC 2.5.1.3). Genes: thiE (DF222_06895, A0A2U1T6K2)
  2-(2-carboxy-4-methylthiazol-5-yl)ethyl phosphate + 4-amino-2-methyl-5-(diphosphooxymethyl)pyrimidine + 2 H(+) = thiamine phosphate + CO2 + diphosphate [RHEA:47848]
  2-[(2R,5Z)-2-carboxy-4-methylthiazol-5(2H)-ylidene]ethyl phosphate + 4-amino-2-methyl-5-(diphosphooxymethyl)pyrimidine + 2 H(+) = thiamine phosphate + CO2 + diphosphate [RHEA:47844]
  4-methyl-5-(2-phosphooxyethyl)-thiazole + 4-amino-2-methyl-5-(diphosphooxymethyl)pyrimidine + H(+) = thiamine phosphate + diphosphate [RHEA:22328]

Sub-pathway: thiamine diphosphate from thiamine phosphate
Step 1 of 1: thiamine-phosphate kinase (EC 2.7.4.16). Genes: thiL (DF222_00900, A0A2U1T955)
  thiamine phosphate + ATP = thiamine diphosphate + ADP [RHEA:15913]

Not placed at a step:
Member: glycine oxidase (EC 1.4.3.19). Genes: thiO (DF222_06900, A0A2U1T6A6)
  glycine + O2 + H2O = glyoxylate + H2O2 + NH4(+) [RHEA:11532]
Member: phosphomethylpyrimidine synthase (EC 4.1.99.17). Genes: thiC (DF222_07485, A0A2U1T5Y7)
  5-amino-1-(5-phospho-beta-D-ribosyl)imidazole + S-adenosyl-L-methionine = 4-amino-2-methyl-5-(phosphooxymethyl)pyrimidine + CO + 5'-deoxyadenosine + formate + L-methionine + 3 H(+) [RHEA:24840]
Member: thiazole synthase (EC 2.8.1.10). Genes: DF222_06910 (A0A2U1T6P4)
  [ThiS sulfur-carrier protein]-C-terminal-Gly-aminoethanethioate + 2-iminoacetate + 1-deoxy-D-xylulose 5-phosphate = [ThiS sulfur-carrier protein]-C-terminal Gly-Gly + 2-[(2R,5Z)-2-carboxy-4-methylthiazol-5(2H)-ylidene]ethyl phosphate + 2 H2O + H(+) [RHEA:26297]
